XMP biosynthesis via de novo pathway in Acinetobacter gerneri DSM 14967 = CIP 107464 = MTCC 9824

Class: Purine metabolism. Proteins placed by automatic annotation (unreviewed entries).

Sub-pathway: XMP from IMP
Step 1 of 1: IMP dehydrogenase (EC 1.1.1.205). Genes: guaB (F960_04173, N8ZDL8)
  IMP + NAD(+) + H2O = XMP + NADH + H(+) [RHEA:11708]
